Organism: Capnocytophaga canimorsus Cc5. Proteins placed by automatic annotation (unreviewed entries).

Member: 3-deoxy-8-phosphooctulonate synthase (EC 2.5.1.55). Genes: Ccan_19830 (F9YTQ4)
  D-arabinose 5-phosphate + phosphoenolpyruvate + H2O = 3-deoxy-alpha-D-manno-2-octulosonate-8-phosphate + phosphate [RHEA:14053]
Member: 3-deoxy-manno-octulosonate cytidylyltransferase (EC 2.7.7.38). Genes: kdsB (Ccan_03250, F9YR89)
  3-deoxy-alpha-D-manno-oct-2-ulosonate + CTP = CMP-3-deoxy-beta-D-manno-octulosonate + diphosphate [RHEA:23448]

Pathway: lipopolysaccharide biosynthesis (bacterial outer membrane biogenesis) in Capnocytophaga canimorsus Cc5.
